Protein lipoylation via endogenous pathway in Paracoccus lutimaris

Class: Protein modification. Proteins placed by automatic annotation (unreviewed entries).

Sub-pathway: protein N(6)-(lipoyl)lysine from octanoyl-[acyl-carrier-protein]
Step 1 of 2: lipoyl(octanoyl) transferase (EC 2.3.1.181). Genes: lipB (DFP89_10443, A0A368Z612)
  octanoyl-[ACP] + L-lysyl-[protein] = N(6)-octanoyl-L-lysyl-[protein] + holo-[ACP] + H(+) [RHEA:17665]
Step 2 of 2: lipoyl synthase (EC 2.8.1.8). Genes: lipA (DFP89_12042, A0A368YLT3)
  [[Fe-S] cluster scaffold protein carrying a second [4Fe-4S](2+) cluster] + N(6)-octanoyl-L-lysyl-[protein] + 2 oxidized [2Fe-2S]-[ferredoxin] + 2 S-adenosyl-L-methionine + 4 H(+) = [[Fe-S] cluster scaffold protein] + N(6)-[(R)-dihydrolipoyl]-L-lysyl-[protein] + 4 Fe(3+) + 2 hydrogen sulfide + 2 5'-deoxyadenosine + 2 L-methionine + 2 reduced [2Fe-2S]-[ferredoxin] [RHEA:16585]
